L-tryptophan degradation via kynurenine pathway in Stagnimonas aquatica

Class: Amino-acid degradation. Proteins placed by automatic annotation (unreviewed entries).

Sub-pathway: L-kynurenine from L-tryptophan
Step 1 of 2: tryptophan 2,3-dioxygenase (EC 1.13.11.11). Genes: kynA (ED208_09525, A0A3N0VEN7)
  L-tryptophan + O2 = N-formyl-L-kynurenine [RHEA:24536]
